A KEGG organism pathway
Organism: Rhizorhabdus wittichii RW1 (Prokaryotes > Bacteria > Alphaproteobacteria > Rhizorhabdus)
Genes are placed on KEGG's reference pathway by orthology. The organism may not use every step.

Reactions:
* Anthranilate => Catechol. Anthranilate + Oxygen + NADH + H+ <=> Catechol + Ammonia + CO2 + NAD+ (R00823, EC 1.14.12.1). Catalysed by anthranilate 1,2-dioxygenase large subunit: Swit_0896.
* Anthranilate => Catechol. Anthranilate + Oxygen + NADPH + H+ <=> Catechol + Ammonia + CO2 + NADP+ (R00825, EC 1.14.12.1). Catalysed by anthranilate 1,2-dioxygenase large subunit: Swit_0896.
* Anthraniloyl-CoA => 2-Amino-5-oxocyclohex-1-enecarbonyl-CoA. Anthraniloyl-CoA + Oxygen + 2 NADH + 2 H+ <=> 2-Amino-5-oxocyclohex-1-enecarbonyl-CoA + H2O + 2 NAD+ (R03998, EC 1.14.13.40). Catalysed by anthraniloyl-CoA monooxygenase: Swit_0827.
* Anthraniloyl-CoA => 2-Amino-5-oxocyclohex-1-enecarbonyl-CoA. Anthraniloyl-CoA + Oxygen + 2 NADPH + 2 H+ <=> 2-Amino-5-oxocyclohex-1-enecarbonyl-CoA + H2O + 2 NADP+ (R03999, EC 1.14.13.40). Catalysed by anthraniloyl-CoA monooxygenase: Swit_0827.
* Benzoyl phosphate => Benzoate. Benzoyl phosphate + H2O <=> Benzoate + Orthophosphate (R01421, EC 3.6.1.7). Catalysed by acylphosphatase: Swit_4771.
* Benzoate => Benzoyl-CoA. ATP + Benzoate + CoA <=> AMP + Diphosphate + Benzoyl-CoA (R01422, EC 6.2.1.25). Catalysed by benzoate-CoA ligase: Swit_0829.
* Vanillate => 3,4-Dihydroxybenzoate. Vanillate + Oxygen + NADH + H+ <=> 3,4-Dihydroxybenzoate + NAD+ + H2O + Formaldehyde (R05274, EC 1.14.13.82). Catalysed by vanillate monooxygenase ferredoxin subunit: Swit_3265.
* 4-Hydroxybenzaldehyde => 4-Hydroxybenzoate. 4-Hydroxybenzaldehyde + NAD+ + H2O <=> 4-Hydroxybenzoate + NADH + H+ (R01293, EC 1.2.1.28). Catalysed by benzaldehyde dehydrogenase (NAD): Swit_5046.
* (S)-4-Hydroxymandelate => 4-Hydroxyphenylglyoxylate. (S)-4-Hydroxymandelate + Acceptor <=> 4-Hydroxyphenylglyoxylate + Reduced acceptor (R04160, EC 1.1.99.31). Catalysed by (S)-mandelate dehydrogenase: Swit_4230.
* 4-Hydroxyphenylglyoxylate => 4-Hydroxybenzaldehyde. 4-Hydroxyphenylglyoxylate <=> 4-Hydroxybenzaldehyde + CO2 (R02672, EC 4.1.1.7). Catalysed by benzoylformate decarboxylase: Swit_5047.
* (S)-Mandelate => alpha-Oxo-benzeneacetic acid. (S)-Mandelate + FMN <=> alpha-Oxo-benzeneacetic acid + Reduced FMN (R07664, EC 1.1.99.31). Catalysed by (S)-mandelate dehydrogenase: Swit_4230.
* alpha-Oxo-benzeneacetic acid => Benzaldehyde. alpha-Oxo-benzeneacetic acid <=> Benzaldehyde + CO2 (R01764, EC 4.1.1.7). Catalysed by benzoylformate decarboxylase: Swit_5047.
* Benzaldehyde => Benzoate. Benzaldehyde + NAD+ + H2O <=> Benzoate + NADH + H+ (R01419, EC 1.2.1.28). Catalysed by benzaldehyde dehydrogenase (NAD): Swit_5046.
* Phenol => 4-Hydroxybenzoate. 4-Hydroxybenzoate <=> Phenol + CO2 (R01238, EC 4.1.1.61). Catalysed by flavin prenyltransferase: Swit_0901, Swit_1595.
* Crotonoyl-CoA => (S)-3-Hydroxybutanoyl-CoA. (S)-3-Hydroxybutanoyl-CoA <=> Crotonoyl-CoA + H2O (R03026, EC 4.2.1.17). Catalysed by enoyl-CoA hydratase: Swit_0648, Swit_1803.
* Benzonitrile => Benzoate. Benzonitrile + 2 H2O <=> Benzoate + Ammonia (R05591, EC 3.5.5.1). Catalysed by nitrilase: Swit_0832, Swit_0987, Swit_2469, Swit_4178.
* Benzamide => Benzoate. Benzamide + H2O <=> Benzoate + Ammonia (R05590, EC 3.5.1.4). Catalysed by amidase: Swit_0746, Swit_0927, Swit_1649, Swit_2620, Swit_3120, Swit_3247, Swit_4169, Swit_4187, Swit_4393.
* 5,5'-Dehydrodivanillate => 2,2',3-Trihydroxy-3'-methoxy-5,5'-dicarboxybiphenyl. 5,5'-Dehydrodivanillate + Oxygen + NADPH + H+ <=> 2,2',3-Trihydroxy-3'-methoxy-5,5'-dicarboxybiphenyl + NADP+ + H2O + Formaldehyde (R09275). Catalysed by 5,5'-dehydrodivanillate O-demethylase oxygenase subunit: Swit_3062.
* 2,2',3-Trihydroxy-3'-methoxy-5,5'-dicarboxybiphenyl => 4-[2-(5-Carboxy-2-hydroxy-3-methoxyphenyl)-2-oxoethylidene]-2-hydroxy-2-pentenedioate. 2,2',3-Trihydroxy-3'-methoxy-5,5'-dicarboxybiphenyl + Oxygen <=> 4-[2-(5-Carboxy-2-hydroxy-3-methoxyphenyl)-2-oxoethylidene]-2-hydroxy-2-pentenedioate (R09276). Catalysed by OH-DDVA oxygenase: Swit_3064.
* 4-[2-(5-Carboxy-2-hydroxy-3-methoxyphenyl)-2-oxoethylidene]-2-hydroxy-2-pentenedioate => 5-Carboxyvanillic acid. 4-[2-(5-Carboxy-2-hydroxy-3-methoxyphenyl)-2-oxoethylidene]-2-hydroxy-2-pentenedioate + H2O <=> 5-Carboxyvanillic acid + 4-Methylene-2-oxoglutarate (R09277). Catalysed by OH-DDVA meta-cleavage compound hydrolase: Swit_3063.

The pathway described above: Aminobenzoate degradation - Rhizorhabdus wittichii RW1
KEGG pathway swi00627
Class: Metabolism > Xenobiotics biodegradation and metabolism
